Glycine cleavage in Pukyongia salina RR4-38

Genome GCF_002966125.1 (Bacteroidota); 5 of 5 orthologous groups present.

- GcvP1, Glycine cleavage system protein P (pyridoxal-binding), N-terminal domain (COG0403; EC 1.4.4.2): C5O00_RS02550 (WP_105214672.1, 951 aa)
  N(6)-[(R)-lipoyl]-L-lysyl-[glycine-cleavage complex H protein] + glycine + H(+) = N(6)-[(R)-S(8)-aminomethyldihydrolipoyl]-L-lysyl-[glycine-cleavage complex H protein] + CO2
- GcvP2, Glycine cleavage system protein P (pyridoxal-binding), C-terminal domain (COG1003; EC 1.4.4.2): C5O00_RS02550 (WP_105214672.1, 951 aa)
  N(6)-[(R)-lipoyl]-L-lysyl-[glycine-cleavage complex H protein] + glycine + H(+) = N(6)-[(R)-S(8)-aminomethyldihydrolipoyl]-L-lysyl-[glycine-cleavage complex H protein] + CO2
- GcvT, Glycine cleavage system protein T (aminomethyltransferase) (COG0404; EC 2.1.2.10): C5O00_RS12250 (WP_105217124.1, 360 aa)
  N(6)-[(R)-S(8)-aminomethyldihydrolipoyl]-L-lysyl-[protein] + (6S)-5,6,7,8-tetrahydrofolate = N(6)-[(R)-dihydrolipoyl]-L-lysyl-[protein] + (6R)-5,10-methylene-5,6,7,8-tetrahydrofolate + NH4(+)
- GcvH, Glycine cleavage system protein H (lipoate-binding) (COG0509): C5O00_RS03550 (WP_105215010.1, 126 aa)
- Lpd, Dihydrolipoyl dehydrogenase (COG1249; EC 1.8.1.4): C5O00_RS11160 (WP_105216929.1, 467 aa), C5O00_RS12050 (WP_105217091.1, 458 aa)
  N(6)-[(R)-dihydrolipoyl]-L-lysyl-[protein] + NAD(+) = N(6)-[(R)-lipoyl]-L-lysyl-[protein] + NADH + H(+)
